MapMan bin: Lipid metabolism > phytosterol biosynthesis > plant sterol pathway > cyclopropylsterol isomerase (CPI)
Species: Miscanthus sinensis
Database: MapMan bin assignment (PLAZA 5.0)
Identifier: 5.5.1.8
Parent bin: Lipid metabolism > phytosterol biosynthesis > plant sterol pathway

Genes assigned to this bin (4):
Misin16G024500, Misin16G043600, Misin17G026100, Misin17G035300
